# beta-Lactam resistance - Moraxella canis
KEGG pathway mcah01501
Organism: Moraxella canis (Prokaryotes > Bacteria > other Gammaproteobacteria > Moraxella)
The steps and any description are KEGG's general ones. This genome's genes are matched to them by orthology.
Only part of this genome's gene assignments is listed here.
Class: Human Diseases > Drug resistance: antimicrobial

Interactions and regulation (reference wiring, genes placed by orthology)
  beta-Lactam antibiotics inhibits U0021_04240 [ftsI] and U0021_07460 [acrB].
  beta-Lactam antibiotics indirectly activates oppB group (oppB, oppC, oppD, oppF, U0021_07775 [oppA]).
  oppB group indirectly activates nagZ.

Genes
  nagZ (U0021_06315): beta-N-acetylhexosaminidase [K01207; EC 3.2.1.52]
  U0021_04240: penicillin-binding protein 2 [K03587; EC 3.4.16.4]
  oppF (U0021_07755): oligopeptide transport system ATP-binding protein [K10823]
  U0021_07775: ABC transporter substrate-binding protein [K15580]
  oppB (U0021_07770): oligopeptide transport system permease protein [K15581]
  oppC (U0021_07765): oligopeptide transport system permease protein [K15582]
  oppD (U0021_07760): oligopeptide transport system ATP-binding protein [K15583]
  U0021_07460: efflux RND transporter permease subunit [K18138]
